Organism: Pelosinus propionicus DSM 13327. Proteins placed by automatic annotation (unreviewed entries).

Sub-pathway: acetyl-CoA from myo-inositol
Step 1 of 7: inositol 2-dehydrogenase (EC 1.1.1.18); D-chiro-inositol 1-dehydrogenase (EC 1.1.1.369). Genes: iolG (SAMN04490355_102250, A0A1I4L5Q8)
  myo-inositol + NAD(+) = scyllo-inosose + NADH + H(+) [RHEA:16949]
  1D-chiro-inositol + NAD(+) = scyllo-inosine + NADH + H(+) [RHEA:25832]
Step 2 of 7: myo-inosose-2 dehydratase (EC 4.2.1.44). Genes: iolE (SAMN04490355_102273, A0A1I4L679)
  scyllo-inosose = 3D-3,5/4-trihydroxycyclohexane-1,2-dione + H2O [RHEA:14065]
Step 5 of 7: 5-dehydro-2-deoxygluconokinase (EC 2.7.1.92). Genes: iolC (SAMN04490355_105429, A0A1I4NY18)
  5-dehydro-2-deoxy-D-gluconate + ATP = 6-phospho-5-dehydro-2-deoxy-D-gluconate + ADP + H(+) [RHEA:13497]

Pathway: myo-inositol degradation into acetyl-CoA (polyol metabolism) in Pelosinus propionicus DSM 13327.
